Pathway: beta-Alanine metabolism - Puccinia striiformis f. sp. tritici (wheat yellow rust fungus)
KEGG pathway pstr00410
Organism: Puccinia striiformis f. sp. tritici (wheat yellow rust fungus) (Eukaryotes > Fungi > Basidiomycetes > Pucciniomycetes)
The steps and any description are KEGG's general ones. This genome's genes are matched to them by orthology.
Class: Metabolism > Metabolism of other amino acids

Malonate semialdehyde pathway, propanoyl-CoA => acetyl-CoA (module M00013, complete in this genome)
1. Propanoyl-CoA <=> Propenoyl-CoA. Propanoyl-CoA + Oxygen <=> Propenoyl-CoA + Hydrogen peroxide (R12356, EC 1.3.3.6). Catalysed by acyl-CoA oxidase: Pst134EA_000556, Pst134EA_015186.
2. Propenoyl-CoA <=> 3-Hydroxypropionyl-CoA. 3-Hydroxypropionyl-CoA <=> Propenoyl-CoA + H2O (R03045, EC 4.2.1.17, 4.2.1.-). Catalysed by enoyl-CoA hydratase: Pst134EA_000306, Pst134EA_013734; multifunctional beta-oxidation protein: Pst134EA_009422.
3. 3-Hydroxypropionyl-CoA <=> 3-Hydroxypropanoate. 3-Hydroxypropanoate + CoA <=> 3-Hydroxypropionyl-CoA + H2O (R03158, EC 3.1.2.4). Catalysed by 3-hydroxyisobutyryl-CoA hydrolase: Pst134EA_017762.
4. 3-Hydroxypropanoate <=> 3-Oxopropanoate. 3-Hydroxypropanoate + NAD+ <=> 3-Oxopropanoate + NADH + H+ (R01608, EC 1.1.1.59). Catalysed by 3-hydroxyisobutyrate/3-hydroxypropionate dehydrogenase: Pst134EA_021434.
5. 3-Oxopropanoate => Acetyl-CoA. 3-Oxopropanoate + CoA + NAD+ <=> Acetyl-CoA + CO2 + NADH + H+ (R00705, EC 1.2.1.18, 1.2.1.27). Catalysed by malonate-semialdehyde dehydrogenase (acetylating) / methylmalonate-semialdehyde dehydrogenase: Pst134EA_007592. Alternatively: 3-Oxopropanoate + CoA + NADP+ <=> Acetyl-CoA + CO2 + NADPH + H+ (R00706, EC 1.2.1.18). Catalysed by malonate-semialdehyde dehydrogenase (acetylating) / methylmalonate-semialdehyde dehydrogenase: Pst134EA_007592.

Further reactions
  beta-Alanine <=> 3-Oxopropanoate. beta-Alanine + 2-Oxoglutarate <=> 3-Oxopropanoate + L-Glutamate (R00908, EC 2.6.1.19). Catalysed by 4-aminobutyrate aminotransferase / (S)-3-amino-2-methylpropionate transaminase: Pst134EA_017964.
  beta-Alanine => Pantothenate. ATP + (R)-Pantoate + beta-Alanine <=> AMP + Diphosphate + Pantothenate (R02473, EC 6.3.2.1). Catalysed by pantoate--beta-alanine ligase: Pst134EA_003230, Pst134EA_015840.
  L-Aspartate => beta-Alanine. L-Aspartate <=> beta-Alanine + CO2 (R00489, EC 4.1.1.15). Catalysed by glutamate decarboxylase: Pst134EA_024068, Pst134EA_031932.
  3-Aminopropanal => beta-Alanine. 3-Aminopropanal + NAD+ + H2O <=> beta-Alanine + NADH + H+ (R00904, EC 1.2.1.3). Catalysed by aldehyde dehydrogenase (NAD+): Pst134EA_004723, Pst134EA_004724, Pst134EA_009153, Pst134EA_020715, Pst134EA_026680, Pst134EA_026681; aldehyde dehydrogenase family 7 member A1: Pst134EA_000687.
  4-Aminobutyraldehyde => 4-Aminobutanoate. 4-Aminobutyraldehyde + NAD+ + H2O <=> 4-Aminobutanoate + NADH + H+ (R02549, EC 1.2.1.3). Catalysed by aldehyde dehydrogenase (NAD+): Pst134EA_004723, Pst134EA_004724, Pst134EA_009153, Pst134EA_020715, Pst134EA_026680, Pst134EA_026681; aldehyde dehydrogenase family 7 member A1: Pst134EA_000687.
  1,3-Diaminopropane => 3-Aminopropanal. 1,3-Diaminopropane + Oxygen + H2O <=> 3-Aminopropanal + Ammonia + Hydrogen peroxide (R03139, EC 1.4.3.21). Catalysed by primary-amine oxidase: Pst134EA_029212.

Modules complete in this genome
  Malonate semialdehyde pathway, propanoyl-CoA => acetyl-CoA (M00013)
